Organism: Arcicella rosea. Proteins placed by automatic annotation (unreviewed entries).

Sub-pathway: protoheme from protoporphyrin-IX
Step 1 of 1: protoporphyrin ferrochelatase (EC 4.98.1.1); coproporphyrin ferrochelatase (EC 4.99.1.9). Genes: hemH (HNP25_002645, A0A841EP44)
  heme b + 2 H(+) = protoporphyrin IX + Fe(2+) [RHEA:22584]
  Fe-coproporphyrin III + 2 H(+) = coproporphyrin III + Fe(2+) [RHEA:49572]

Pathway: protoheme biosynthesis (porphyrin-containing compound metabolism) in Arcicella rosea.
